Molybdopterin biosynthesis in Rudaeicoccus suwonensis

Class: Cofactor biosynthesis. Proteins placed by automatic annotation (unreviewed entries).

Member: molybdopterin molybdotransferase (EC 2.10.1.1). Genes: BKA23_0530 (A0A561E806)
  adenylyl-molybdopterin + molybdate = Mo-molybdopterin + AMP + H(+) [RHEA:35047]
Member: GTP 3',8-cyclase (EC 4.1.99.22). Genes: moaA (BKA23_1523, A0A561EAU5)
  GTP + AH2 + S-adenosyl-L-methionine = (8S)-3',8-cyclo-7,8-dihydroguanosine 5'-triphosphate + 5'-deoxyadenosine + L-methionine + A + H(+) [RHEA:49576]
Member: cyclic pyranopterin monophosphate synthase (EC 4.6.1.17). Genes: moaC (BKA23_0531, A0A561E808)
  (8S)-3',8-cyclo-7,8-dihydroguanosine 5'-triphosphate = cyclic pyranopterin phosphate + diphosphate [RHEA:49580]
Other members. Genes: BKA23_0532 (A0A561E865)
